7,8-dihydroneopterin triphosphate biosynthesis in Allotamlana fucoidanivorans

Class: Cofactor biosynthesis. Proteins placed by automatic annotation (unreviewed entries).

Sub-pathway: 7,8-dihydroneopterin triphosphate from GTP
Step 1 of 1: GTP cyclohydrolase I (EC 3.5.4.16). Genes: folE (FGF67_14405, A0A5C4SFT2), folE (FGF67_11995, A0A5C4SH71), folE (FGF67_04655, A0A5C4SNC3)
  GTP + H2O = 7,8-dihydroneopterin 3'-triphosphate + formate + H(+) [RHEA:17473]
